Organism: Serpentinicella alkaliphila. Proteins placed by automatic annotation (unreviewed entries).

Member: phosphate propanoyltransferase (EC 2.3.1.222). Genes: EDD79_100195 (A0A4R2TVS5)
  propanoyl-CoA + phosphate = propanoyl phosphate + CoA [RHEA:28046]

Pathway: 1,2-propanediol degradation (polyol metabolism) in Serpentinicella alkaliphila.
